L-homocysteine biosynthesis in Halorubrum salinarum

Class: Amino-acid biosynthesis. Proteins placed by automatic annotation (unreviewed entries).

Sub-pathway: L-homocysteine from S-adenosyl-L-homocysteine
Step 1 of 1: adenosylhomocysteinase (EC 3.13.2.1). Genes: ahcY (HPS36_06445, A0A7D3XV08)
  S-adenosyl-L-homocysteine + H2O = L-homocysteine + adenosine [RHEA:21708]
